Ergosterol biosynthesis in Phaeomoniella chlamydospora

Class: Steroid metabolism. Proteins placed by automatic annotation (unreviewed entries).

Other members. Genes: UCRPC4_g03694 (A0A0G2EGS3)
